D-tagatose 6-phosphate degradation in Granulicella mallensis MP5ACTX8

Class: Carbohydrate metabolism. Proteins placed by automatic annotation (unreviewed entries).

Sub-pathway: D-glyceraldehyde 3-phosphate and glycerone phosphate from D-tagatose 6-phosphate
Step 2 of 2: tagatose-bisphosphate aldolase (EC 4.1.2.40). Genes: AciX8_0701 (G8NRT7)
  D-tagatofuranose 1,6-bisphosphate = D-glyceraldehyde 3-phosphate + dihydroxyacetone phosphate [RHEA:22948]
